AGORA2 Bacillus cereus Rock3 28: Arginine and proline metabolism
Organism: Bacillus cereus Rock3 28
38 reactions and 48 genes.

1. 5-deoxyadenosine nuclosidase
   5-Deoxyadenosine + H2O → 5-deoxyribose + Adenine  (cytosol)

2. Trans-aconitate methyltransferase, EC 2.1.1.144
   trans-Aconitate + S-Adenosyl-L-methionine → E-3-carboxy-2-pentenedioate 6-methyl ester + S-Adenosyl-L-homocysteine  (cytosol)
   Genes: Bacillus_cereus_Rock3_28__.RAST.CDS.5721

3. acetylornithine transaminase, EC 2.6.1.11
   N(2)-acetyl-L-ornithine + 2-Oxoglutarate ⇌ 2-acetamido-5-oxopentanoate + L-glutamate  (cytosol)
   Genes: Bacillus_cereus_Rock3_28__.RAST.CDS.4094

4. glutamate 5-kinase, EC 2.7.2.11
   ATP + L-glutamate → ADP + L-Glutamate 5-phosphate  (cytosol)
   Genes: Bacillus_cereus_Rock3_28__.RAST.CDS.2960

5. Glutamate-5-semialdehyde dehydrogenase, reversible, EC 1.2.1.41
   L-Glutamate 5-phosphate + H+ + NADPH ⇌ L-Glutamate 5-semialdehyde + NADP+ + phosphate  (cytosol)
   Genes: Bacillus_cereus_Rock3_28__.RAST.CDS.2961

6. ornithine transacetylase, EC 2.3.1.35
   N(2)-acetyl-L-ornithine + L-glutamate ⇌ N-acetyl-L-glutamate(2-) + Ornithine  (cytosol)
   Genes: Bacillus_cereus_Rock3_28__.RAST.CDS.4092

7. acetylglutamate kinase, EC 2.7.2.8
   N-acetyl-L-glutamate(2-) + ATP → N-acetyl-L-gamma-glutamyl phosphate(3-) + ADP  (cytosol)
   Genes: Bacillus_cereus_Rock3_28__.RAST.CDS.4093

8. ornithine cyclodeaminase, EC 4.3.1.12
   Ornithine → Ammonium + L-proline  (cytosol)
   Genes: Bacillus_cereus_Rock3_28__.RAST.CDS.6200 or Bacillus_cereus_Rock3_28__.RAST.CDS.847

9. L-ProlineNADP+ 5-oxidoreductase, EC 1.5.1.2
   NADP+ + L-proline ⇌ 1-Pyrroline-5-carboxylate + 2 H+ + NADPH  (cytosol)
   Genes: (Bacillus_cereus_Rock3_28__.RAST.CDS.4087 or Bacillus_cereus_Rock3_28__.RAST.CDS.207 or Bacillus_cereus_Rock3_28__.RAST.CDS.2958) or Bacillus_cereus_Rock3_28__.RAST.CDS.4250

10. L-Proline,2-oxoglutarate:oxygen oxidoreductase (4-hydroxylating), EC 1.14.11.2
   2-Oxoglutarate + O2 + L-proline → trans-4-hydroxy-L-proline + CO2 + Succinate  (cytosol)
   Genes: Bacillus_cereus_Rock3_28__.RAST.CDS.4122

11. trans-4-Hydroxy-L-proline 2-epimerase, EC 5.1.1.8
   trans-4-hydroxy-L-proline ⇌ cis-4-Hydroxy-D-proline  (cytosol)
   Genes: Bacillus_cereus_Rock3_28__.RAST.CDS.2737

12. cis-4-Hydroxy-D-proline:oxygen oxidoreductase (deaminating), EC 1.4.3.3
   cis-4-Hydroxy-D-proline + O2 → 1-Pyrroline-4-hydroxy-2-carboxylate + Hydrogen peroxide + H+  (cytosol)
   Genes: Bacillus_cereus_Rock3_28__.RAST.CDS.2736

13. 1-Pyrroline-4-hydroxy-2-carboxylate aminohydrolase (decyclizing), EC 3.5.4.22
   1-Pyrroline-4-hydroxy-2-carboxylate + H2O + H+ ⇌ 2,5-Dioxopentanoate + Ammonium  (cytosol)
   Genes: Bacillus_cereus_Rock3_28__.RAST.CDS.2739

14. Proline dehydrogenase (trans-4-Hydroxy-L-proline), EC 1.5.99.8
   trans-4-hydroxy-L-proline + FAD ⇌ L-1-Pyrroline-3-hydroxy-5-carboxylate + FADH2 + H+  (cytosol)
   Genes: Bacillus_cereus_Rock3_28__.RAST.CDS.4918

15. L-ProlineNAD+ 5-Oxidoreductase, EC 1.5.1.2, 1.5.99.8
   NAD+ + L-proline → 1-Pyrroline-5-carboxylate + 2 H+ + NADH  (cytosol)
   Genes: Bacillus_cereus_Rock3_28__.RAST.CDS.207 or Bacillus_cereus_Rock3_28__.RAST.CDS.4087 or Bacillus_cereus_Rock3_28__.RAST.CDS.2958

16. Proline Dehydrogenase, EC 1.5.-.-, 1.5.99.8
   FAD + L-proline → 1-Pyrroline-5-carboxylate + FADH2 + H+  (cytosol)
   Genes: Bacillus_cereus_Rock3_28__.RAST.CDS.4918

17. ornithine transaminase, EC 2.6.1.13
   2-Oxoglutarate + Ornithine → L-Glutamate 5-semialdehyde + L-glutamate  (cytosol)
   Genes: Bacillus_cereus_Rock3_28__.RAST.CDS.1006

18. Adenosylmethionine Decarboxylase, EC 4.1.1.50
   S-Adenosyl-L-methionine + H+ → S-Adenosylmethioninamine + CO2  (cytosol)
   Genes: Bacillus_cereus_Rock3_28__.RAST.CDS.4573 or Bacillus_cereus_Rock3_28__.RAST.CDS.5113

19. allophanate hydrolase, EC 3.5.1.54
   Allophanate + H2O + 3 H+ → 2 CO2 + 2 Ammonium  (cytosol)
   Genes: Bacillus_cereus_Rock3_28__.RAST.CDS.2851 and Bacillus_cereus_Rock3_28__.RAST.CDS.2850

20. amidase, EC 3.5.1.4
   4-Guanidinobutanamide + H2O → 4-Guanidinobutanoate + Ammonium  (cytosol)
   Genes: Bacillus_cereus_Rock3_28__.RAST.CDS.3996

21. amidase, EC 3.5.1.4
   H2O + 2-Phenylacetamide → Ammonium + phenylacetate  (cytosol)
   Genes: Bacillus_cereus_Rock3_28__.RAST.CDS.3996

22. amidase, EC 3.5.1.4
   Acetamide + H2O → Acetate + Ammonium  (cytosol)
   Genes: Bacillus_cereus_Rock3_28__.RAST.CDS.3996

23. amidase, EC 3.5.1.4
   Acrylamide + H2O → acrylate + Ammonium  (cytosol)
   Genes: Bacillus_cereus_Rock3_28__.RAST.CDS.3996

24. Arginine deiminase, EC 3.5.3.6
   L-arginine + H2O → L-citrulline + Ammonium  (cytosol)
   Genes: Bacillus_cereus_Rock3_28__.RAST.CDS.313

25. arginine decarboxylase, EC 4.1.1.19
   L-arginine + H+ → agmatinium(2+) + CO2  (cytosol)
   Genes: Bacillus_cereus_Rock3_28__.RAST.CDS.3847

26. agmatinase, EC 3.5.3.11
   agmatinium(2+) + H2O → Putrescine + Urea  (cytosol)
   Genes: Bacillus_cereus_Rock3_28__.RAST.CDS.5406 or Bacillus_cereus_Rock3_28__.RAST.CDS.5255

27. Putrescine Transaminase, EC 2.6.1.29
   2-Oxoglutarate + Putrescine → 4-Aminobutanal + L-glutamate  (cytosol)
   Genes: Bacillus_cereus_Rock3_28__.RAST.CDS.5711 or Bacillus_cereus_Rock3_28__.RAST.CDS.1381

28. Carbamate kinase, EC 2.7.2.2
   ATP + CO2 + Ammonium ⇌ ADP + Carbamoyl phosphate + 2 H+  (cytosol)
   Genes: Bacillus_cereus_Rock3_28__.RAST.CDS.310

29. L-Erythro-4-Hydroxyglutamate:2-Oxoglutarate Aminotransferase, EC 2.6.1.1
   2-Oxoglutarate + erythro-4-hydroxy-L-glutamate(1-) → 4-hydroxy-2-oxoglutarate(2-) + L-glutamate  (cytosol)
   Genes: Bacillus_cereus_Rock3_28__.RAST.CDS.2881 or Bacillus_cereus_Rock3_28__.RAST.CDS.3678 or Bacillus_cereus_Rock3_28__.RAST.CDS.1490 or Bacillus_cereus_Rock3_28__.RAST.CDS.6439 or Bacillus_cereus_Rock3_28__.RAST.CDS.1795

30. methylthioadenosine nucleosidase, EC 3.2.2.16
   5-Methylthioadenosine + H2O → 5-Methylthio-D-ribose + Adenine  (cytosol)
   Genes: (Bacillus_cereus_Rock3_28__.RAST.CDS.4319 or Bacillus_cereus_Rock3_28__.RAST.CDS.2404 or Bacillus_cereus_Rock3_28__.RAST.CDS.1670 or Bacillus_cereus_Rock3_28__.RAST.CDS.2703 or Bacillus_cereus_Rock3_28__.RAST.CDS.2405) and (Bacillus_cereus_Rock3_28__.RAST.CDS.2404 or Bacillus_cereus_Rock3_28__.RAST.CDS.2405 or Bacillus_cereus_Rock3_28__.RAST.CDS.2703 or Bacillus_cereus_Rock3_28__.RAST.CDS.1670 or Bacillus_cereus_Rock3_28__.RAST.CDS.4319)

31. 5-methylthioribose kinase, EC 2.7.1.100
   5-Methylthio-D-ribose + ATP → 5-Methylthio-5-deoxy-D-ribose 1-phosphate + ADP + H+  (cytosol)
   Genes: Bacillus_cereus_Rock3_28__.RAST.CDS.3997 or Bacillus_cereus_Rock3_28__.RAST.CDS.341

32. 5-Methylthioribose-1-Phosphate Isomerase, EC 5.3.1.23
   5-Methylthio-5-deoxy-D-ribose 1-phosphate ⇌ 5-Methylthio-5-deoxy-D-ribulose 1-phosphate  (cytosol)
   Genes: Bacillus_cereus_Rock3_28__.RAST.CDS.340 or Bacillus_cereus_Rock3_28__.RAST.CDS.3998

33. 5-Methylthio-5-Deoxy-D-Ribulose 1-Phosphate Dehydratase, EC 4.2.1.109
   5-Methylthio-5-deoxy-D-ribulose 1-phosphate → 2,3-diketo-5-methylthio-1-phosphopentane + H2O  (cytosol)
   Genes: Bacillus_cereus_Rock3_28__.RAST.CDS.3992

34. Nitric Oxide Synthase (Intermediate Forming), EC 1.14.13.39
   L-arginine + H+ + NADPH + O2 → H2O + NADP+ + N-(omega)-Hydroxyarginine  (cytosol)
   Genes: Bacillus_cereus_Rock3_28__.RAST.CDS.5332

35. N-(omega)-Hydroxyarginine,NADPH:oxygen oxidoreductase (nitric-oxide-forming), EC 1.14.13.165
   NADPH + 2 N-(omega)-Hydroxyarginine + 2 O2 → 2 L-citrulline + 2 H2O + H+ + NADP+ + 2 Nitric oxide  (cytosol)
   Genes: Bacillus_cereus_Rock3_28__.RAST.CDS.5332

36. Succinylarginine dihydrolase, EC 2.6.1.69
   2 H2O + 2 H+ + N2-Succinyl-L-arginine → CO2 + 2 Ammonium + N2-Succinyl-L-ornithine  (cytosol)
   Genes: Bacillus_cereus_Rock3_28__.RAST.CDS.5573

37. Spermidine acetyltransferase, EC 2.3.1.57
   Acetyl-CoA + Spermidine → N(1)-acetylspermidinium(2+) + CoA + H+  (cytosol)
   Genes: Bacillus_cereus_Rock3_28__.RAST.CDS.4988

38. Spermidine acetyltransferase (N8), EC 2.3.1.57, 2.6.1.29
   Acetyl-CoA + Spermidine → CoA + H+ + N(8)-acetylspermidinium(2+)  (cytosol)
   Genes: Bacillus_cereus_Rock3_28__.RAST.CDS.4988

Genes: Bacillus_cereus_Rock3_28__.RAST.CDS.2739, Bacillus_cereus_Rock3_28__.RAST.CDS.2737, Bacillus_cereus_Rock3_28__.RAST.CDS.2736, Bacillus_cereus_Rock3_28__.RAST.CDS.4093, Bacillus_cereus_Rock3_28__.RAST.CDS.5721, Bacillus_cereus_Rock3_28__.RAST.CDS.4094, Bacillus_cereus_Rock3_28__.RAST.CDS.4573, Bacillus_cereus_Rock3_28__.RAST.CDS.5113, Bacillus_cereus_Rock3_28__.RAST.CDS.5406, Bacillus_cereus_Rock3_28__.RAST.CDS.5255, Bacillus_cereus_Rock3_28__.RAST.CDS.2851, Bacillus_cereus_Rock3_28__.RAST.CDS.2850, Bacillus_cereus_Rock3_28__.RAST.CDS.3996, Bacillus_cereus_Rock3_28__.RAST.CDS.313, Bacillus_cereus_Rock3_28__.RAST.CDS.3847, Bacillus_cereus_Rock3_28__.RAST.CDS.310, Bacillus_cereus_Rock3_28__.RAST.CDS.2881, Bacillus_cereus_Rock3_28__.RAST.CDS.3678, Bacillus_cereus_Rock3_28__.RAST.CDS.1490, Bacillus_cereus_Rock3_28__.RAST.CDS.6439, Bacillus_cereus_Rock3_28__.RAST.CDS.1795, Bacillus_cereus_Rock3_28__.RAST.CDS.2961, Bacillus_cereus_Rock3_28__.RAST.CDS.2960, Bacillus_cereus_Rock3_28__.RAST.CDS.3992, Bacillus_cereus_Rock3_28__.RAST.CDS.4319, Bacillus_cereus_Rock3_28__.RAST.CDS.2404, Bacillus_cereus_Rock3_28__.RAST.CDS.1670, Bacillus_cereus_Rock3_28__.RAST.CDS.2703, Bacillus_cereus_Rock3_28__.RAST.CDS.2405, Bacillus_cereus_Rock3_28__.RAST.CDS.340, Bacillus_cereus_Rock3_28__.RAST.CDS.3998, Bacillus_cereus_Rock3_28__.RAST.CDS.3997, Bacillus_cereus_Rock3_28__.RAST.CDS.341, Bacillus_cereus_Rock3_28__.RAST.CDS.5332, Bacillus_cereus_Rock3_28__.RAST.CDS.6200, Bacillus_cereus_Rock3_28__.RAST.CDS.847, Bacillus_cereus_Rock3_28__.RAST.CDS.1006, Bacillus_cereus_Rock3_28__.RAST.CDS.4092, Bacillus_cereus_Rock3_28__.RAST.CDS.4087, Bacillus_cereus_Rock3_28__.RAST.CDS.207, Bacillus_cereus_Rock3_28__.RAST.CDS.2958, Bacillus_cereus_Rock3_28__.RAST.CDS.4250, Bacillus_cereus_Rock3_28__.RAST.CDS.4122, Bacillus_cereus_Rock3_28__.RAST.CDS.4918, Bacillus_cereus_Rock3_28__.RAST.CDS.5711, Bacillus_cereus_Rock3_28__.RAST.CDS.1381, Bacillus_cereus_Rock3_28__.RAST.CDS.5573, Bacillus_cereus_Rock3_28__.RAST.CDS.4988